Organism: Ureibacillus acetophenoni. Proteins placed by automatic annotation (unreviewed entries).

Member: beta-ketoacyl-[acyl-carrier-protein] synthase III (EC 2.3.1.180); branched-chain beta-ketoacyl-[acyl-carrier-protein] synthase (EC 2.3.1.300). Genes: fabH (SAMN05877842_101241, A0A285U3J6)
  malonyl-[ACP] + acetyl-CoA + H(+) = 3-oxobutanoyl-[ACP] + CO2 + CoA [RHEA:12080]
  2-methylpropanoyl-CoA + malonyl-[ACP] + H(+) = 4-methyl-3-oxopentanoyl-[ACP] + CO2 + CoA [RHEA:42268]
  3-methylbutanoyl-CoA + malonyl-[ACP] + H(+) = 5-methyl-3-oxohexanoyl-[ACP] + CO2 + CoA [RHEA:42272]
  (2S)-2-methylbutanoyl-CoA + malonyl-[ACP] + H(+) = (4S)-4-methyl-3-oxohexanoyl-[ACP] + CO2 + CoA [RHEA:42276]
Member: 3-oxoacyl-[acyl-carrier-protein] reductase (EC 1.1.1.100). Genes: SAMN05877842_101438 (A0A285U0V2), SAMN05877842_103274 (A0A285U7B4)
  a (3R)-hydroxyacyl-[ACP] + NADP(+) = a 3-oxoacyl-[ACP] + NADPH + H(+) [RHEA:17397]
Member: beta-ketoacyl-[acyl-carrier-protein] synthase I (EC 2.3.1.41); beta-ketoacyl-[acyl-carrier-protein] synthase II (EC 2.3.1.179). Genes: SAMN05877842_101242 (A0A285U0Z6)
  a fatty acyl-[ACP] + malonyl-[ACP] + H(+) = a 3-oxoacyl-[ACP] + holo-[ACP] + CO2 [RHEA:22836]
  (9Z)-hexadecenoyl-[ACP] + malonyl-[ACP] + H(+) = 3-oxo-(11Z)-octadecenoyl-[ACP] + holo-[ACP] + CO2 [RHEA:55040]
Other members. Genes: SAMN05877842_102126 (A0A285U2G0), acpP (SAMN05877842_101439, A0A285U5A8)

Pathway: fatty acid biosynthesis (lipid metabolism) in Ureibacillus acetophenoni.
